Pathway: MicroRNAs in cancer - Talpa occidentalis (Iberian mole)
KEGG pathway tod05206
Organism: Talpa occidentalis (Iberian mole) (Eukaryotes > Animals > Mammals > Eulipotyphla)
Genes are placed on KEGG's reference pathway by orthology. The organism may not use every step.
Class: Human Diseases > Cancer: overview

Genes:
  WNT3A (119236287): protein Wnt-3a [K00312]
  119251000: wingless-type MMTV integration site family, member 3 [K00312]
  HMOX1 (119247312): heme oxygenase 1 isoform X1 [K00510; EC 1.14.14.18]
  119253822: heme oxygenase 1-like isoform X1 [K00510; EC 1.14.14.18]
  DNMT1 (119240935): DNA (cytosine-5)-methyltransferase 1 isoform X2 [K00558; EC 2.1.1.37]
  PIK3CD (119236721): phosphatidylinositol 4,5-bisphosphate 3-kinase catalytic subunit delta isoform [K00922; EC 2.7.1.153]
  PIK3CA (119257304): phosphatidylinositol 4,5-bisphosphate 3-kinase catalytic subunit alpha isoform [K00922; EC 2.7.1.153]
  PIK3CB (119257726): phosphatidylinositol 4,5-bisphosphate 3-kinase catalytic subunit beta isoform isoform X1 [K00922; EC 2.7.1.153]
  PTEN (119234402): phosphatidylinositol 3,4,5-trisphosphate 3-phosphatase and dual-specificity protein phosphatase PTEN [K01110; EC 3.1.3.16, 3.1.3.48, 3.1.3.67]
  PLCG1 (119235450): 1-phosphatidylinositol 4,5-bisphosphate phosphodiesterase gamma-1 isoform X1 [K01116; EC 3.1.4.11]
  PLAU (119234238): urokinase-type plasminogen activator [K01348; EC 3.4.21.73]
  119237691: matrix metalloproteinase-9-like [K01403; EC 3.4.24.35]
  MMP9 (119254508): matrix metalloproteinase-9 [K01403; EC 3.4.24.35]
  GLS2 (119248063): LOW QUALITY PROTEIN: glutaminase liver isoform, mitochondrial [K01425; EC 3.5.1.2]
  GLS (119256040): glutaminase kidney isoform, mitochondrial isoform X1 [K01425; EC 3.5.1.2]
  APC2 (119240507): adenomatous polyposis coli protein 2 isoform X1 [K02085]
  APC (119260791): adenomatous polyposis coli protein isoform X1 [K02085]
  CDK6 (119242143): cyclin-dependent kinase 6 [K02091; EC 2.7.11.22]
  BCL2 (119243742): apoptosis regulator Bcl-2 [K02161]
  CASP3 (119257947): caspase-3 [K02187; EC 3.4.22.56]
  FZD3 (119258026): frizzled-3 [K02329]
  MCL1 (119236308): induced myeloid leukemia cell differentiation protein Mcl-1 [K02539]
  119243747: induced myeloid leukemia cell differentiation protein Mcl-1 homolog [K02539]
  NFKB1 (119243680): nuclear factor NF-kappa-B p105 subunit isoform X1 [K02580]
  NOTCH1 (119230734): Notch 1 [K02599]
  PIK3R3 (119237093): phosphatidylinositol 3-kinase regulatory subunit gamma isoform X1 [K02649]
  PIK3R2 (119241117): phosphatidylinositol 3-kinase regulatory subunit beta [K02649]
  PIK3R1 (119260810): phosphatidylinositol 3-kinase regulatory subunit alpha isoform X1 [K02649]
  PRKCA (119231758): protein kinase C alpha type [K02677; EC 2.7.11.13]
  HRAS (119249824): GTPase HRas isoform X1 [K02833]
  SOS2 (119239071): son of sevenless homolog 2 [K03099]
  SOS1 (119259378): son of sevenless homolog 1 isoform X1 [K03099]
  PDGFA (119241452): platelet-derived growth factor subunit A isoform X1 [K04359]
  EGFR (119231744): epidermal growth factor receptor isoform X1 [K04361; EC 2.7.10.1]
  PDGFRA (119261223): platelet-derived growth factor receptor alpha [K04363; EC 2.7.10.1]
  GRB2 (119232938): growth factor receptor-bound protein 2 [K04364]
  RAF1 (119255730): RAF proto-oncogene serine/threonine-protein kinase isoform X1 [K04366; EC 2.7.11.1]
  MAP2K1 (119238768): dual specificity mitogen-activated protein kinase kinase 1 isoform X1 [K04368; EC 2.7.12.2]
  MAP2K2 (119240577): dual specificity mitogen-activated protein kinase kinase 2 [K04369; EC 2.7.12.2]
  MAPK1 (119234388): mitogen-activated protein kinase 1 [K04371; EC 2.7.11.24]
  MAPK3 (119241775): LOW QUALITY PROTEIN: mitogen-activated protein kinase 3 [K04371; EC 2.7.11.24]
  MYC (119238040): LOW QUALITY PROTEIN: myc proto-oncogene protein [K04377]
  STMN1 (119235746): stathmin [K04381]
  CRK (119230819): C-crk adapter molecule crk [K04438]
  CRKL (119234869): C-crk adapter molecule crk [K04438]
  RPS6KA5 (119239282): ribosomal protein S6 kinase alpha-5 isoform X1 [K04445; EC 2.7.11.1]
  TP53 (119230677): cellular tumor antigen p53 [K04451]
  MAPK7 (119231187): mitogen-activated protein kinase 7 isoform X1 [K04464; EC 2.7.11.24]
  CREBBP (119241984): LOW QUALITY PROTEIN: CREB-binding protein [K04498; EC 2.3.1.48]
  EP300 (119247225): histone acetyltransferase p300 [K04498; EC 2.3.1.48]
  119246910: G1/S-specific cyclin-D1 [K04503]
  CCND1 (119249876): G1/S-specific cyclin-D1 [K04503]
  119242628: transforming protein RhoA-like [K04513]
  RHOA (119260155): transforming protein RhoA [K04513]
  ROCK1 (119243152): rho-associated protein kinase 1 isoform X2 [K04514; EC 2.7.11.39]
  BMPR2 (119256117): bone morphogenetic protein receptor type-2 isoform X2 [K04671; EC 2.7.11.30]
  STAT3 (119232887): signal transducer and activator of transcription 3 isoform X1 [K04692]
  SOCS1 (119241931): LOW QUALITY PROTEIN: suppressor of cytokine signaling 1 [K04694]
  PIM1 (119252406): serine/threonine-protein kinase pim-1 [K04702; EC 2.7.11.1]
  ATM (119240886): serine-protein kinase ATM [K04728; EC 2.7.11.1]
  ERBB2 (119230565): LOW QUALITY PROTEIN: receptor tyrosine-protein kinase erbB-2 [K05083; EC 2.7.10.1]
  ERBB3 (119248041): receptor tyrosine-protein kinase erbB-3 [K05084; EC 2.7.10.1]
  PDGFRB (119243270): platelet-derived growth factor receptor beta isoform X1 [K05089; EC 2.7.10.1]
  FGFR3 (119260900): LOW QUALITY PROTEIN: fibroblast growth factor receptor 3 [K05094; EC 2.7.10.1]
  MET (119245963): hepatocyte growth factor receptor [K05099; EC 2.7.10.1]
  VEGFA (119252508): vascular endothelial growth factor A isoform X1 [K05448]
  EFNA4 (119235283): ephrin-A4 [K05462]
  EFNA1 (119236395): ephrin-A1 isoform X1 [K05462]
  EFNA3 (119236452): ephrin-A3 isoform X1 [K05462]
  EFNA2 (119240495): LOW QUALITY PROTEIN: ephrin-A2 [K05462]
  EFNA5 (119260387): ephrin-A5 isoform X1 [K05462]
  ABCB1 (119244660): ATP-dependent translocase ABCB1 isoform X1 [K05658; EC 7.6.2.2]
  ABCC1 (119241893): multidrug resistance-associated protein 1 isoform X1 [K05665; EC 7.6.2.3]
  PAK4 (119249295): serine/threonine-protein kinase PAK 4 [K05734; EC 2.7.11.1]
  RDX (119240651): radixin isoform X1 [K05762]
  PLCG2 (119249121): 1-phosphatidylinositol 4,5-bisphosphate phosphodiesterase gamma-2 [K05859; EC 3.1.4.11]
  CDC25B (119235253): M-phase inducer phosphatase 2 [K05866; EC 3.1.3.48]
  CDC25C (119243428): M-phase inducer phosphatase 3 isoform X3 [K05867; EC 3.1.3.48]
  HDAC1 (119237269): histone deacetylase 1 [K06067; EC 3.5.1.98]
  HDAC2 (119252801): histone deacetylase 2 [K06067; EC 3.5.1.98]
  TNC (119230765): tenascin isoform X1 [K06252]
  TNR (119241260): tenascin-R [K06252]
  TNN (119241263): tenascin-N [K06252]
  TNXB (119252238): LOW QUALITY PROTEIN: tenascin-X [K06252]
  CD44 (119255365): CD44 antigen isoform X3 [K06256]
  SHC1 (119235491): SHC-transforming protein 1 isoform X1 [K06279]
  ITGA5 (119248012): integrin alpha-5 [K06484]
  ITGB3 (119230608): integrin beta-3 [K06493]
  ABL1 (119232154): tyrosine-protein kinase ABL1 isoform X1 [K06619; EC 2.7.10.2]
  E2F3 (119251678): transcription factor E2F3 [K06620]
  119231948: cyclin-dependent kinase inhibitor 2A [K06621]
  CDKN1B (119247697): cyclin-dependent kinase inhibitor 1B [K06624]
  CDKN1A (119252397): cyclin-dependent kinase inhibitor 1 [K06625]
  CCNE2 (119239439): G1/S-specific cyclin-E2 [K06626]
  CCNE1 (119249194): G1/S-specific cyclin-E1 [K06626]
  MDM2 (119247528): E3 ubiquitin-protein ligase Mdm2 isoform X1 [K06643; EC 2.3.2.27]
  CDC25A (119259478): M-phase inducer phosphatase 1 isoform X1 [K06645; EC 3.1.3.48]
  IRS2 (119259653): LOW QUALITY PROTEIN: insulin receptor substrate 2 [K07187]
  MTOR (119235686): serine/threonine-protein kinase mTOR [K07203; EC 2.7.11.1]
  RPTOR (119232762): regulatory-associated protein of mTOR [K07204]
  IKBKB (119257853): inhibitor of nuclear factor kappa-B kinase subunit beta isoform X2 [K07209; EC 2.7.11.10]
  119259388: cytochrome P450 1B1 [K07410; EC 1.14.14.1]
  119254587: 1,25-dihydroxyvitamin D(3) 24-hydroxylase, mitochondrial isoform X1 [K07436; EC 1.14.15.16]
  119240827: vimentin [K07606]
  VIM (119244724): vimentin [K07606]
  KRAS (119247626): GTPase KRas isoform X1 [K07827]
  NRAS (119236713): GTPase NRas [K07828]
  MMP16 (119249590): matrix metalloproteinase-16 (membrane-inserted) [K07996; EC 3.4.24.-]
  EZR (119252978): ezrin [K08007]
  DDIT4 (119233476): DNA damage-inducible transcript 4 protein [K08270]
  ST14 (119239960): suppressor of tumorigenicity 14 protein [K08670; EC 3.4.21.109]
  HMGA2 (119247542): high mobility group AT-hook protein 2 [K09283]
  HOXD10 (119255955): homrobox protein Hox-D10 [K09295]
  ZEB1 (119244629): zinc finger homeobox protein 1 [K09299]
  E2F2 (119235422): transcription factor E2F2 isoform X1 [K09389]
  RASSF1 (119260588): Ras association domain-containing protein 1 [K09850]
  MDM4 (119233443): protein Mdm4 isoform X1 [K10127]
  119250713: protein Mdm4-like isoform X1 [K10127]
  SERPINB5 (119243764): serpin B5 [K10139]
  CCNG1 (119235843): cyclin G1 [K10145]
  TP63 (119257388): tumor protein p63 [K10149]
  CCND2 (119247816): G1/S-specific cyclin-D2 [K10151]
  TPM1 (119238702): tropomyosin alpha-1 chain isoform X1 [K10373]
  UBE2I (119240235): SUMO-conjugating enzyme UBC9 [K10577]
  BRCA1 (119230413): breast cancer type 1 susceptibility protein isoform X1 [K10605; EC 2.3.2.27]
  HDAC5 (119230532): histone deacetylase 5 isoform X1 [K11406; EC 3.5.1.98]
  HDAC4 (119256347): histone deacetylase 4 isoform X1 [K11406; EC 3.5.1.98]
  SIRT1 (119233504): NAD-dependent protein deacetylase sirtuin-1 isoform X1 [K11411; EC 2.3.1.286]
  EZH2 (119248372): histone-lysine N-methyltransferase EZH2 isoform X1 [K11430; EC 2.1.1.356]
  BMI1 (119244742): polycomb group RING finger protein 4 [K11459]
  DICER1 (119239427): endoribonuclease Dicer [K11592; EC 3.1.26.-]
  PTGS2 (119241194): prostaglandin G/H synthase 2 [K11987; EC 1.14.99.1]
  TRIM71 (119257658): LOW QUALITY PROTEIN: E3 ubiquitin-protein ligase TRIM71 [K12035; EC 2.3.2.27]
  MARCKS (119252799): myristoylated alanine-rich C-kinase substrate [K12561]
  HNRNPK (119232983): heterogeneous nuclear ribonucleoprotein K [K12886]
  TGFB2 (119234883): transforming growth factor beta-2 proprotein isoform X1 [K13376]
  SLC7A1 (119258805): high affinity cationic amino acid transporter 1 [K13863]
  BAK1 (119252348): bcl-2 homologous antagonist/killer [K14021]
  SLC45A3 (119234920): solute carrier family 45 member 3 [K15379]
  IRS1 (119256266): insulin receptor substrate 1 [K16172]
  BCL2L11 (119259202): bcl-2-like protein 11 isoform X2 [K16341]
  THBS1 (119238471): thrombospondin-1 [K16857]
  PDCD4 (119234120): programmed cell death protein 4 [K16865]
  TIMP3 (119247320): metalloproteinase inhibitor 3 [K16866]
  SPRY2 (119259856): protein sprouty homolog 2 [K17383]
  PDGFB (119247250): platelet-derived growth factor subunit B isoform X1 [K17386]
  KIF23 (119238800): kinesin-like protein KIF23 isoform X1 [K17387]
  CDCA5 (119249996): sororin isoform X2 [K17390]
  119256537: sororin [K17390]
  IGF2BP1 (119230587): insulin-like growth factor 2 mRNA-binding protein 1 [K17391]
  DNMT3A (119259495): DNA (cytosine-5)-methyltransferase 3A isoform X1 [K17398; EC 2.1.1.37]
  ZFPM2 (119249480): zinc finger protein ZFPM2 [K17442]
  SHC4 (119238599): SHC-transforming protein 4 isoform X1 [K17449]
  E2F1 (119234016): transcription factor E2F1 isoform X1 [K17454]
  BMF (119238481): Bcl-2-modifying factor [K17460]
  RECK (119232662): reversion-inducing-cysteine-rich protein with kazal motifs [K17461]
  PRKCE (119259343): protein kinase C epsilon type isoform X2 [K18050; EC 2.7.11.13]
  PRKCB (119241818): protein kinase C beta type isoform X2 [K19662; EC 2.7.11.13]
  PRKCG (119249714): protein kinase C gamma type [K19663; EC 2.7.11.13]
  NOTCH2 (119236913): Notch 2 [K20994]
  NOTCH3 (119241055): Notch 3 [K20995]
  NOTCH4 (119252250): Notch 4 [K20996]
  FSCN1 (119241648): fascin [K23551]
  ZEB2 (119255807): zinc finger homeobox protein 2 [K23560]
  SOX4 (119251682): transcription factor SOX4 (SOX group C) [K23581]
  FOXP1 (119231021): forkhead box protein P1 [K23582]
